Pathway: Nicotinate and nicotinamide metabolism - Paracoccus sanguinis
KEGG pathway psan00760
Organism: Paracoccus sanguinis (Prokaryotes > Bacteria > Alphaproteobacteria > Paracoccus)
Projected from a reference pathway through KEGG orthologs, so not all of it need apply to this organism.
Class: Metabolism > Metabolism of cofactors and vitamins

[Reactions]
* Maleic acid <=> Fumarate (R01087, EC 5.2.1.1). Catalysed by maleate isomerase: HGN31_00610.
* Nicotinate D-ribonucleotide <=> Deamino-NAD+. ATP + Nicotinate D-ribonucleotide <=> Diphosphate + Deamino-NAD+ (R03005, EC 2.7.7.18). Catalysed by nicotinate-nucleotide adenylyltransferase: HGN31_02580.
* Deamino-NAD+ => NAD+. ATP + Deamino-NAD+ + Ammonia <=> AMP + Diphosphate + NAD+ (R00189, EC 6.3.1.5). Catalysed by NAD+ synthase: HGN31_08700.
* Succinate semialdehyde => Succinate. Succinate semialdehyde + NAD+ + H2O <=> Succinate + NADH + H+ (R00713, EC 1.2.1.16). Catalysed by succinate-semialdehyde dehydrogenase / glutarate-semialdehyde dehydrogenase: HGN31_08760.
* Succinate semialdehyde => Succinate. Succinate semialdehyde + NADP+ + H2O <=> Succinate + NADPH + H+ (R00714, EC 1.2.1.16, 1.2.1.79). Catalysed by succinate-semialdehyde dehydrogenase / glutarate-semialdehyde dehydrogenase: HGN31_08760.
* Nicotinate D-ribonucleotide <=> Nicotinate. Nicotinate D-ribonucleotide + Diphosphate + ADP + Orthophosphate <=> Nicotinate + 5-Phospho-alpha-D-ribose 1-diphosphate + ATP + H2O + H+ (R01724, EC 6.3.4.21). Catalysed by nicotinate phosphoribosyltransferase: pncB (HGN31_08575).
* Nicotinate D-ribonucleotide => Nicotinate D-ribonucleoside. Nicotinate D-ribonucleotide + H2O <=> Nicotinate D-ribonucleoside + Orthophosphate (R03346, EC 3.1.3.5). Catalysed by 5'/3'-nucleotidase: surE (HGN31_05355); 5'-nucleotidase / UDP-sugar diphosphatase: HGN31_03055.
* Nicotinate D-ribonucleoside <=> Nicotinate. Nicotinate D-ribonucleoside + Orthophosphate <=> Nicotinate + alpha-D-Ribose 1-phosphate + H+ (R02295, EC 2.4.2.1). Catalysed by purine-nucleoside phosphorylase: HGN31_07100.
* Deamino-NAD+ => Nicotinate D-ribonucleotide. Deamino-NAD+ + H2O <=> AMP + Nicotinate D-ribonucleotide (R03004, EC 3.6.1.22, 3.6.1.9). Catalysed by NAD+ diphosphatase: nudC (HGN31_00825); nucleoside triphosphate diphosphatase: mazG (HGN31_00325).
* Nicotinamide => Nicotinate. Nicotinamide + H2O <=> Nicotinate + Ammonia (R01268, EC 3.5.1.19). Catalysed by nicotinamidase/pyrazinamidase: pncA (HGN31_08570).
* NAD+ => Nicotinamide D-ribonucleotide. NAD+ + H2O <=> AMP + Nicotinamide D-ribonucleotide (R00103, EC 3.6.1.22, 3.6.1.9). Catalysed by NAD+ diphosphatase: nudC; nucleoside triphosphate diphosphatase: mazG.
* Nicotinamide D-ribonucleotide <=> NAD+. ATP + Nicotinamide D-ribonucleotide <=> Diphosphate + NAD+ (R00137, EC 2.7.7.18). Catalysed by nicotinate-nucleotide adenylyltransferase: HGN31_02580.
* NAD+ => NADP+. ATP + NAD+ <=> ADP + NADP+ (R00104, EC 2.7.1.23). Catalysed by NAD+ kinase: HGN31_04280.
* NAD+ => Nicotinamide. NAD+ + Histone N6-acetyl-L-lysine + H2O <=> Nicotinamide + Histone-L-lysine + O-Acetyl-ADP-ribose + H+ (R10633, EC 2.3.1.286). Catalysed by NAD-dependent protein deacetylase/lipoamidase: HGN31_11245.
* NAD+ => Nicotinamide. NAD+ + Protein N6-acetyl-L-lysine + H2O <=> Nicotinamide + Protein lysine + O-Acetyl-ADP-ribose + H+ (R10634, EC 2.3.1.286). Catalysed by NAD-dependent protein deacetylase/lipoamidase: HGN31_11245.
* NAD+ <=> NADP+. NADPH + NAD+ + H+ <=> NADP+ + NADH + H+ (R13176, EC 7.1.1.1). Catalysed by proton-translocating NAD(P)+ transhydrogenase subunit alpha: HGN31_03500; proton-translocating NAD(P)+ transhydrogenase subunit beta: HGN31_03495.
* Nicotinamide D-ribonucleotide => Nicotinate D-ribonucleotide. Nicotinamide D-ribonucleotide + H2O <=> Nicotinate D-ribonucleotide + Ammonia (R02322, EC 3.5.1.42). Catalysed by nicotinamide-nucleotide amidase: HGN31_01090.
* Nicotinamide D-ribonucleotide => Nicotinamide-beta-riboside. Nicotinamide D-ribonucleotide + H2O <=> Nicotinamide-beta-riboside + Orthophosphate (R02323, EC 3.1.3.5). Catalysed by 5'/3'-nucleotidase: surE; 5'-nucleotidase / UDP-sugar diphosphatase: HGN31_03055.
* Nicotinamide-beta-riboside <=> Nicotinamide. Nicotinamide-beta-riboside + Orthophosphate <=> Nicotinamide + alpha-D-Ribose 1-phosphate (R02294, EC 2.4.2.1). Catalysed by purine-nucleoside phosphorylase: HGN31_07100.
